Organism: Hallella colorans. Proteins placed by automatic annotation (unreviewed entries).

Sub-pathway: XMP from IMP
Step 1 of 1: IMP dehydrogenase (EC 1.1.1.205). Genes: guaB (C7379_10526, A0A2U0UGW4)
  IMP + NAD(+) + H2O = XMP + NADH + H(+) [RHEA:11708]

Pathway: XMP biosynthesis via de novo pathway (purine metabolism) in Hallella colorans.
